Path2Models BMID000000141097: Biotin metabolism
Organism: Haloarcula marismortui (strain ATCC 43049 / DSM 3752 / JCM 8966 / VKM B-1809)
7 reactions and 7 genes.
The model assigns no subsystems; reactions are grouped by the KEGG pathway of their KEGG reaction, so a group may be only a fragment of its pathway. Arrows are two-way because the pipeline did not curate directions.

reaction | equation | compartment | EC | gene rule | PMID
Biotinyl-5'-AMP:apo-[carboxylase] ligase (AMP-forming) | H(+) + AMP + Holo-[carboxylase] <=> biotinyl-5'-AMP + Apo-[carboxylase] | intracellular | 6.3.4.10, 6.3.4.11, 6.3.4.15, 6.3.4.9 | RR_RS04035 [rrnAC0001] | -
biotin:CoA ligase (AMP-forming) | H(+) + ATP + biotin <=> diphosphate(3-) + biotinyl-5'-AMP | intracellular | 6.2.1.11, 6.3.4.10, 6.3.4.11, 6.3.4.15, 6.3.4.9 | RR_RS04035 [rrnAC0001] | -
dethiobiotin:sulfur sulfurtransferase | 2 H(+) + dethiobiotin(1-) + 2 S-adenosyl-L-methionine + 2 e(-) + a sulfur acceptor <=> biotin + 2 5'-deoxyadenosine + 2 L-methionine zwitterion | intracellular | 2.8.1.6 | rrnAC0883 | -
3-hydroxyglutaryl-[acp]-methyl-ester:NADP+ oxidoreductase | H(+) + NADPH + 3-Ketoglutaryl-[acp] methyl ester <=> NADP(+) + 3-Hydroxyglutaryl-[acp] methyl ester | intracellular | 1.1.1.100 | RR_RS03780 [pNG7335] or RR_RS08015 [rrnAC0904] or RR_RS12825 [rrnAC1984] | -
3-hydroxypimeloyl-[acp]-methyl-ester:NADP+ oxidoreductase | H(+) + NADPH + 3-Ketopimeloyl-[acp] methyl ester <=> NADP(+) + 3-Hydroxypimeloyl-[acp] methyl ester | intracellular | 1.1.1.100 | RR_RS03780 [pNG7335] or RR_RS08015 [rrnAC0904] or RR_RS12825 [rrnAC1984] | -
6-Carboxyhexanoyl-CoA:L-alanine C-carboxyhexanoyltransferase (decarboxylating) | H(+) + L-alanine zwitterion + pimeloyl-CoA(5-) <=> 8-amino-7-oxononanoic acid zwitterion + CoA + CO(2) | intracellular | 2.3.1.47 | RR_RS07935 [rrnAC0885] or MetaCyc_GJDH_790_MONOMER | -
RXN-11484.c | 8-amino-7-oxononanoic acid zwitterion + CO(2) + holo-[acyl-carrier protein] <=> Pimelyl-[acyl-carrier protein] + L-alanine zwitterion | intracellular | 2.3.1.47 | RR_RS07935 [rrnAC0885] | -

Genes: RR_RS04035, rrnAC0883, RR_RS07935, MetaCyc_GJDH_790_MONOMER, RR_RS03780, RR_RS08015, RR_RS12825